Glutathione metabolism in Athene cunicularia

Class: Sulfur metabolism. Proteins placed by automatic annotation (unreviewed entries).

Member: gamma-glutamyltransferase (EC 2.3.2.2); glutathione gamma-glutamate hydrolase (EC 3.4.19.13); leukotriene-C4 hydrolase (EC 3.4.19.14). Genes: GGT5 (A0A663MB58)
  an N-terminal (5-L-glutamyl)-[peptide] + an alpha-amino acid = 5-L-glutamyl amino acid + an N-terminal L-alpha-aminoacyl-[peptide] [RHEA:23904]
  an S-substituted glutathione + H2O = an S-substituted L-cysteinylglycine + L-glutamate [RHEA:59468]
  glutathione + H2O = L-cysteinylglycine + L-glutamate [RHEA:28807]
  leukotriene C4 + H2O = leukotriene D4 + L-glutamate [RHEA:31563]
  S-[(2E,6E,10E)-geranylgeranyl]-L-glutathione + H2O = S-[(2E,6E,10E)-geranylgeranyl]-L-cysteinylglycine + L-glutamate [RHEA:65120]
Member: glutathione gamma-glutamate hydrolase (EC 3.4.19.13); gamma-glutamyltransferase (EC 2.3.2.2). Genes: GGT1 (A0A663M9Y6)
  an S-substituted glutathione + H2O = an S-substituted L-cysteinylglycine + L-glutamate [RHEA:59468]
  an N-terminal (5-L-glutamyl)-[peptide] + an alpha-amino acid = 5-L-glutamyl amino acid + an N-terminal L-alpha-aminoacyl-[peptide] [RHEA:23904]
  glutathione + H2O = L-cysteinylglycine + L-glutamate [RHEA:28807]
Member: glutathione gamma-glutamate hydrolase (EC 3.4.19.13); gamma-glutamyltransferase (EC 2.3.2.2). Genes: GGT7 (A0A663MXM8)
  an S-substituted glutathione + H2O = an S-substituted L-cysteinylglycine + L-glutamate [RHEA:59468]
  glutathione + H2O = L-cysteinylglycine + L-glutamate [RHEA:28807]
  an N-terminal (5-L-glutamyl)-[peptide] + an alpha-amino acid = 5-L-glutamyl amino acid + an N-terminal L-alpha-aminoacyl-[peptide] [RHEA:23904]
